glutaminyl-tRNAgln biosynthesis via transamidation

Organism: Lactococcus lactis 1064-C11
Source: Lactococcus_lactis_1064_C11_PGDB PathoLogic 1.0 (computationally predicted pathway/genome database)

Steps:
1. a tRNAGln + L-glutamate + ATP => an L-glutamyl-[tRNAGln] + AMP + diphosphate (EC 6.1.1.24; RXN-9386)
   no enzyme is linked to this step in the database
2. ATP + an L-glutamyl-[tRNAGln] => a 5-phosphooxy-L-glutamyl-[tRNAGln] + ADP (RXN-20082)
   part of the overall reaction L-glutamine + an L-glutamyl-[tRNAGln] + ATP + H2O => L-glutamate + an L-glutaminyl-[tRNAGln] + phosphate + ADP + H+
   enzyme: Glutamyl-tRNA(Gln) amidotransferase subunit A, encoded by gatA (PPHIGDPK_01188)
   enzyme: Aspartyl/glutamyl-tRNA(Asn/Gln) amidotransferase subunit B, encoded by gatB (PPHIGDPK_01186)
   enzyme: Glutamyl-tRNA(Gln) amidotransferase subunit C, encoded by gatC (PPHIGDPK_01189)
3. L-glutamine + H2O => L-glutamate + ammonia + H+ (EC 3.5.1.38, 3.5.1.2; GLUTAMIN-RXN)
   part of the overall reaction L-glutamine + an L-aspartyl-[tRNAAsn] + ATP + H2O => L-glutamate + an L-asparaginyl-[tRNAAsn] + phosphate + ADP + H+
   enzyme: Aspartyl/glutamyl-tRNA(Asn/Gln) amidotransferase subunit B, encoded by gatB (PPHIGDPK_01186)
   enzyme: Glutamyl-tRNA(Gln) amidotransferase subunit A, encoded by gatA (PPHIGDPK_01188)
   enzyme: Glutamyl-tRNA(Gln) amidotransferase subunit C, encoded by gatC (PPHIGDPK_01189)
4. a 5-phosphooxy-L-glutamyl-[tRNAGln] + ammonia => an L-glutaminyl-[tRNAGln] + phosphate (RXN-20083)
   part of the overall reaction L-glutamine + an L-glutamyl-[tRNAGln] + ATP + H2O => L-glutamate + an L-glutaminyl-[tRNAGln] + phosphate + ADP + H+
   enzyme: Glutamyl-tRNA(Gln) amidotransferase subunit A, encoded by gatA (PPHIGDPK_01188)
   enzyme: Aspartyl/glutamyl-tRNA(Asn/Gln) amidotransferase subunit B, encoded by gatB (PPHIGDPK_01186)
   enzyme: Glutamyl-tRNA(Gln) amidotransferase subunit C, encoded by gatC (PPHIGDPK_01189)
   follows step 2

Genes (3): gatA, gatB, gatC

Identifier: PWY-5921
Pathway class: Aminoacyl-tRNA Charging
Linked pathways: L-glutamate -> L-glutamate Biosynthesis
Evidence: computational
